A KEGG organism pathway
Organism: Pseudarthrobacter psychrotolerans (Prokaryotes > Bacteria > Actinomycetota > Pseudarthrobacter)
Projected from a reference pathway through KEGG orthologs, so not all of it need apply to this organism.

## Reaction sequence 1 (genes listed for only part of it)
1) Acetyl-CoA => Pyruvate. Reaction R01196 or R10866. No gene is listed for this step.
2) Pyruvate => Phosphoenolpyruvate. ATP + Pyruvate + H2O <=> AMP + Phosphoenolpyruvate + Orthophosphate (R00199, EC 2.7.9.2). Catalysed by pyruvate, water dikinase: ppsA (GU243_11105).
3) Phosphoenolpyruvate => Oxaloacetate. Orthophosphate + Oxaloacetate <=> H2O + Phosphoenolpyruvate + CO2 (R00345, EC 4.1.1.31). Catalysed by phosphoenolpyruvate carboxylase: GU243_19480.
4) Oxaloacetate => (S)-Malate. Reaction R00342. No gene is listed for this step.
5) (S)-Malate <=> Fumarate. (S)-Malate <=> Fumarate + H2O (R01082, EC 4.2.1.2). Catalysed by fumarate hydratase, class II: GU243_22540.
6) Fumarate <=> Succinate. Quinone + Succinate <=> Hydroquinone + Fumarate (R02164, EC 1.3.5.1). Catalysed by succinate dehydrogenase flavoprotein subunit: GU243_22290; succinate dehydrogenase iron-sulfur subunit: sdhB (GU243_22285); succinate dehydrogenase cytochrome b subunit: sdhC (GU243_22300); succinate dehydrogenase membrane anchor subunit: GU243_22295.
7) Succinate => Succinyl-CoA. ATP + Succinate + CoA <=> ADP + Orthophosphate + Succinyl-CoA (R00405, EC 6.2.1.5). Catalysed by succinyl-CoA synthetase alpha subunit: sucD (GU243_20505); succinyl-CoA synthetase beta subunit: sucC (GU243_20500).
8) Succinyl-CoA => 2-Oxoglutarate. Reaction R01197. No gene is listed for this step.
9) 2-Oxoglutarate => Isocitrate. Isocitrate + NADP+ <=> 2-Oxoglutarate + CO2 + NADPH + H+ (R00267, EC 1.1.1.42). Catalysed by isocitrate dehydrogenase: GU243_22150.
10) Isocitrate => cis-Aconitate. Isocitrate <=> cis-Aconitate + H2O (R01900, EC 4.2.1.3). Catalysed by aconitate hydratase A / 2-methylisocitrate dehydratase: acnA (GU243_02665).
11) cis-Aconitate => Citrate. Citrate <=> cis-Aconitate + H2O (R01325, EC 4.2.1.3). Catalysed by aconitate hydratase A / 2-methylisocitrate dehydratase: acnA.
12) Citrate => (3S)-Citryl-CoA. Reaction R01322. No gene is listed for this step.
13) (3S)-Citryl-CoA => Oxaloacetate + Acetyl-CoA. Reaction R00354. No gene is listed for this step.

## Further reactions
- Acetoacetyl-CoA => Acetyl-CoA. 2 Acetyl-CoA <=> CoA + Acetoacetyl-CoA (R00238, EC 2.3.1.9). Catalysed by acetyl-CoA C-acetyltransferase: GU243_04385, GU243_04530, GU243_09660, GU243_13270, GU243_14800, GU243_16735, GU243_18840, GU243_23805.
- 10-Formyltetrahydrofolate => 5,10-Methenyltetrahydrofolate. 5,10-Methenyltetrahydrofolate + H2O <=> 10-Formyltetrahydrofolate + H+ (R01655, EC 3.5.4.9). Catalysed by methylenetetrahydrofolate dehydrogenase (NADP+) / methenyltetrahydrofolate cyclohydrolase: GU243_22250.
- 5,10-Methenyltetrahydrofolate => 5,10-Methylenetetrahydrofolate. 5,10-Methylenetetrahydrofolate + NADP+ <=> 5,10-Methenyltetrahydrofolate + NADPH (R01220, EC 1.5.1.5). Catalysed by methylenetetrahydrofolate dehydrogenase (NADP+) / methenyltetrahydrofolate cyclohydrolase: GU243_22250.
- 5,10-Methylenetetrahydrofolate => 5-Methyltetrahydrofolate. 5-Methyltetrahydrofolate + NAD+ <=> 5,10-Methylenetetrahydrofolate + NADH + H+ (R07168, EC 1.5.1.54). Catalysed by methylenetetrahydrofolate reductase (NADH): GU243_05755, GU243_11255.
- Acetyl-CoA <=> Acetyl phosphate. Acetyl-CoA + Orthophosphate <=> CoA + Acetyl phosphate (R00230, EC 2.3.1.8). Catalysed by phosphate acetyltransferase: GU243_11490.
- Acetate => Acetyl-CoA. ATP + Acetate + CoA <=> AMP + Diphosphate + Acetyl-CoA (R00235, EC 6.2.1.1). Catalysed by acetyl-CoA synthetase: acs (GU243_12255), acs (GU243_19030).

Name of this pathway: Carbon fixation pathways in prokaryotes - Pseudarthrobacter psychrotolerans
KEGG pathway psey00720
Class: Metabolism > Energy metabolism

Carbon fixation is an important pathway for autotrophs living in various environments. Plants and cyanobacteria fix CO2 as organic compounds using solar energy mainly by the reductive pentose phosphate cycle (also called Calvin cycle, Calvin-Benson cycle, or Calvin-Benson-Bassham cycle). There are, at least, five additional carbon fixation pathways known to exist in autotrophic bacteria and archaea, which differ in reducing compounds, energy source, and oxygen sensitivity of enzymes. (i) The reductive citric acid cycle (Arnon-Buchanan cycle) is found in microaerophiles and anaerobes, such as green sulfur bacteria. In one complete turn of this cycle, four molecules of CO2 are fixed by the enzymes that are sensitive to oxygen, resulting in the production of one molecule of oxaloacetate, which is itself an intermediate of the cycle. (ii) The reductive acetyl-CoA pathway (Wood-Ljungdahl pathway) is found in strictly anaerobic bacteria and archaea (Proteobacteria, Planctomycetes, Spirochaetes, and Euryarchaeota), some of which are methane-forming. A bifunctional enzyme, carbon monoxide dehydrogenase/acetyl-CoA synthase, catalyzes the reactions from CO2 to CO and from CO2 to a methyl group, and then to generate acetyl-CoA. (iii) The 3-hydroxypropionate bicycle is found in some green non-sulphur bacteria of the family Chloroflexaceae. In one complete turn of this bicycle, three molecules of bicarbonate are converted into one molecule of pyruvate. In addition, this bicycle provides the secondary benefit of useful intermediates for biosynthesis: acetyl-CoA, glyoxylate, and succinyl-CoA. (iv) The hydroxypropionate-hydroxybutyrate cycle is found in aerobic Crenarchaeota, Acidianus, Metallosphaera, and Sulfolobales. Some of the intermediates and the carboxylation reactions are the same as in the 3-hydroxypropionate bicycle. One complete turn of this cycle generates two molecules of acetyl-CoA, one of which is reutilized in the the cycle and the other is removed for cell material biosynthesis. (v) The dicarboxylate-hydroxybutyrate cycle was named after its intermediates: succinate (a kind of dicarboxylate) and hydroxybutyrate. This cycle has been found only in Ignicoccus hospitals, a strictly anaerobic hyperthermophilic archaea. Recent genome study suggests that this cycle may exist in Desulfurococcales (to which Ignicoccus belongs) and Thermoproteales (a taxon close to the origin of archaea). The first half of the cycle, from acetyl-CoA to succinate-CoA, corresponds to the reductive citric acid cycle and the latter half of the cycle, from succinate-CoA to two molecules of acetyl-CoA, corresponds to the hydroxypropionate-hydroxybutyrate cycle.
